Organism: Pseudonocardia hydrocarbonoxydans. Proteins placed by automatic annotation (unreviewed entries).

Sub-pathway: L-threonine from L-aspartate
Step 1 of 5: aspartate kinase (EC 2.7.2.4). Genes: ask (PHY01_47380, A0A4Y3WU94)
  L-aspartate + ATP = 4-phospho-L-aspartate + ADP [RHEA:23776]
Step 2 of 5: aspartate-semialdehyde dehydrogenase (EC 1.2.1.11). Genes: asd (PHY01_47390, A0A4Y3WYC7)
  L-aspartate 4-semialdehyde + phosphate + NADP(+) = 4-phospho-L-aspartate + NADPH + H(+) [RHEA:24284]
Step 3 of 5: homoserine dehydrogenase (EC 1.1.1.3). Genes: thrA (PHY01_16050, A0A4Y3WK44)
  L-homoserine + NAD(+) = L-aspartate 4-semialdehyde + NADH + H(+) [RHEA:15757]
  L-homoserine + NADP(+) = L-aspartate 4-semialdehyde + NADPH + H(+) [RHEA:15761]
Step 4 of 5: homoserine kinase (EC 2.7.1.39). Genes: thrB (PHY01_16030, A0A4Y3WMM3)
  L-homoserine + ATP = O-phospho-L-homoserine + ADP + H(+) [RHEA:13985]
Step 5 of 5: threonine synthase (EC 4.2.3.1). Genes: thrC_1 (PHY01_16040, A0A4Y3WM41)
  O-phospho-L-homoserine + H2O = L-threonine + phosphate [RHEA:10840]

Pathway: L-threonine biosynthesis (amino-acid biosynthesis) in Pseudonocardia hydrocarbonoxydans.
